Organism: Oryza sativa ssp. japonica
Source: MapMan bin assignment (PLAZA 5.0)

Genes assigned to this bin (2):
- LOC4351604 (60S ribosomal protein L3-like)
- RPL3B

MapMan bin: Protein biosynthesis > ribosome biogenesis > large ribosomal subunit (LSU) > LSU proteome > component RPL3
Identifier: 17.1.2.1.1
Parent bin: Protein biosynthesis > ribosome biogenesis > large ribosomal subunit (LSU) > LSU proteome
